Organism: Clunio marinus. Proteins placed by automatic annotation (unreviewed entries).

Member: L-serine-phosphatidylethanolamine phosphatidyltransferase (EC 2.7.8.29). Genes: CLUMA_CG001627 (A0A1J1HIH2)
  a 1,2-diacyl-sn-glycero-3-phosphoethanolamine + L-serine = a 1,2-diacyl-sn-glycero-3-phospho-L-serine + ethanolamine [RHEA:27606]

Pathway: phosphatidylserine biosynthesis (phospholipid metabolism) in Clunio marinus.
